Organism: Spodoptera exigua. Proteins placed by automatic annotation (unreviewed entries).

Member: diacylglycerol O-acyltransferase (EC 2.3.1.20); retinol O-fatty-acyltransferase (EC 2.3.1.76). Genes: HW555_007191 (A0A835GHI5)
  2,3-di-(9Z)-octadecenoyl-sn-glycerol + (9Z)-octadecenoyl-CoA = 1,2,3-tri-(9Z-octadecenoyl)-glycerol + CoA [RHEA:38439]
  1,3-di-(9Z-octadecenoyl)-glycerol + (9Z)-octadecenoyl-CoA = 1,2,3-tri-(9Z-octadecenoyl)-glycerol + CoA [RHEA:38435]
  hexadecane-1,2-diol + hexadecanoyl-CoA = 2-hydroxyhexadecyl hexadecanoate + CoA [RHEA:38171]
  all-trans-retinol + hexadecanoyl-CoA = all-trans-retinyl hexadecanoate + CoA [RHEA:38175]
  2-(9Z-octadecenoyl)-glycerol + (9Z)-octadecenoyl-CoA = 1,2-di-(9Z-octadecenoyl)-sn-glycerol + CoA [RHEA:37911]
  1-(9Z-octadecenoyl)-glycerol + (9Z)-octadecenoyl-CoA = 1,2-di-(9Z-octadecenoyl)-glycerol + CoA [RHEA:37915]
  an acyl-CoA + a 1,2-diacyl-sn-glycerol = a triacyl-sn-glycerol + CoA [RHEA:10868]
  1-O-(9Z-octadecyl)-3-(9Z-octadecenoyl)-glycerol + (9Z)-octadecenoyl-CoA = 1-O-(9Z-octadecenyl)-2,3-di-(9Z-octadecenoyl)glycerol + CoA [RHEA:55344]
  1,2-di-(9Z-octadecenoyl)-sn-glycerol + (9Z)-octadecenoyl-CoA = 1,2,3-tri-(9Z-octadecenoyl)-glycerol + CoA [RHEA:38219]
  1,2-di-(9Z-octadecenoyl)-sn-glycerol + hexadecanoyl-CoA = 1,2-di-(9Z)-octadecenoyl-3-hexadecanoyl-sn-glycerol + CoA [RHEA:38163]
  1-O-(9Z-octadecenyl)-glycerol + (9Z)-octadecenoyl-CoA = 1-O-(9Z-octadecyl)-3-(9Z-octadecenoyl)-glycerol + CoA [RHEA:55340]
  hexadecane-1,2-diol + 2 hexadecanoyl-CoA = 1,2-O,O-dihexadecanoyl-1,2-hexadecanediol + 2 CoA [RHEA:38211]
  13-cis-retinol + hexadecanoyl-CoA = 13-cis-retinyl hexadecanoate + CoA [RHEA:55296]
  1-octadecanoyl-2-(5Z,8Z,11Z,14Z-eicosatetraenoyl)-sn-glycerol + (9Z)-octadecenoyl-CoA = 1-octadecanoyl-2-(5Z,8Z,11Z,14Z)-eicosatetraenoyl-3-(9Z)-octadecenoyl-sn-glycerol + CoA [RHEA:38307]
  all-trans-retinol + an acyl-CoA = an all-trans-retinyl ester + CoA [RHEA:11488]
  2-(9Z-octadecenoyl)-glycerol + hexadecanoyl-CoA = 1-hexadecanoyl-2-(9Z-octadecenoyl)-sn-glycerol + CoA [RHEA:38071]
  hexadecan-1-ol + hexadecanoyl-CoA = hexadecyl hexadecanoate + CoA [RHEA:38167]
  1,2-di-(9Z-octadecenoyl)-glycerol + (9Z)-octadecenoate + H(+) = 1,2,3-tri-(9Z-octadecenoyl)-glycerol + H2O [RHEA:38379]
Member: diacylglycerol kinase (ATP) (EC 2.7.1.107); acylglycerol kinase (EC 2.7.1.94); ceramide kinase (EC 2.7.1.138). Genes: HW555_004774 (A0A835L543)
  1,2-di-(9Z-octadecenoyl)-sn-glycerol + ATP = 1,2-di-(9Z-octadecenoyl)-sn-glycero-3-phosphate + ADP + H(+) [RHEA:40327]
  a 1,2-diacyl-sn-glycerol + ATP = a 1,2-diacyl-sn-glycero-3-phosphate + ADP + H(+) [RHEA:10272]
  a 1-acyl-sn-glycerol + ATP = a 1-acyl-sn-glycero-3-phosphate + ADP + H(+) [RHEA:33747]
  1-(5Z,8Z,11Z,14Z-eicosatetraenoyl)-sn-glycerol + ATP = 1-(5Z,8Z,11Z,14Z-eicosatetraenoyl)-sn-glycero-3-phosphate + ADP + H(+) [RHEA:43328]
  a 2-acylglycerol + ATP = a 2-acyl-sn-glycerol 3-phosphate + ADP + H(+) [RHEA:39847]
  a monoacylglycerol + ATP = a monoacyl-sn-glycero-3-phosphate + ADP + H(+) [RHEA:19293]
  1-(9Z-octadecenoyl)-sn-glycerol + ATP = 1-(9Z-octadecenoyl)-sn-glycero-3-phosphate + ADP + H(+) [RHEA:41079]
  an N-acylsphing-4-enine + ATP = an N-acylsphing-4-enine 1-phosphate + ADP + H(+) [RHEA:17929]
  1-hexadecanoyl-sn-glycerol + ATP = 1-hexadecanoyl-sn-glycero-3-phosphate + ADP + H(+) [RHEA:43308]
  N-(hexanoyl)sphing-4-enine + ATP = N-hexanoylsphing-4-enine 1-phosphate + ADP + H(+) [RHEA:43312]
  2-(5Z,8Z,11Z,14Z-eicosatetraenoyl)-glycerol + ATP = 2-(5Z,8Z,11Z,14Z-eicosatetraenoyl)-sn-glycero-3-phosphate + ADP + H(+) [RHEA:43316]

Pathway: glycerolipid metabolism (lipid metabolism) in Spodoptera exigua.
